EIF5A hypusination in Aegilops tauschii subsp. strangulata

Class: Protein modification. Proteins placed by automatic annotation (unreviewed entries).

Member: deoxyhypusine monooxygenase (EC 1.14.99.29). Genes: LOC109737651 (A0A453PZN5), AET6Gv20967700 (A0A453Q3J9), LOC109757236 (A0A453Q464)
  [eIF5A protein]-deoxyhypusine + AH2 + O2 = [eIF5A protein]-hypusine + A + H2O [RHEA:14101]
